EMBL GEMs Fibrobacter intestinalis ATCC 43854: Membrane Lipid Metabolism
Organism: Fibrobacter intestinalis ATCC 43854
7 reactions and 5 genes.
The model file names no subsystems; reactions are grouped by the subsystem or pathway that their identifiers have in BiGG, VMH, KEGG or MetaCyc, so a group may be only a fragment of its pathway.

1. Acetyl-CoA carboxylase, EC 6.4.1.2
   Acetyl-CoA + ATP + Bicarbonate => ADP + H+ + Malonyl-CoA + Phosphate  (cytosol)

2. Malonyl-CoA-ACP transacylase, EC 2.3.1.86
   Acyl carrier protein + Malonyl-CoA <=> CoA + Malonyl-[acyl-carrier protein]  (cytosol)
   Genes: WP_078775568.1

3. Beta-ketoacyl-ACP synthase, EC 2.3.1.86
   Acetyl-ACP + H+ + Malonyl-[acyl-carrier protein] => Acyl carrier protein + Acetoacetyl-ACP + CO2  (cytosol)
   Genes: WP_073301884.1 or WP_073303707.1 or WP_078776688.1

4. Acetyl-CoA ACP transacylase, EC 2.3.1.86
   Acyl carrier protein + Acetyl-CoA <=> Acetyl-ACP + CoA  (cytosol)
   Genes: WP_073301884.1 or WP_078776688.1

5. Beta-ketoacyl-ACP synthase (2), EC 2.3.1.180
   Acetyl-CoA + H+ + Malonyl-[acyl-carrier protein] => Acetoacetyl-ACP + CO2 + CoA  (cytosol)
   Genes: WP_073301884.1 or WP_078776688.1

6. 3-hydroxy-myristoyl-ACP synthesis
   Dodecanoyl-ACP (n-C12:0ACP) + 2 H+ + Malonyl-[acyl-carrier protein] + NADPH => (R)-3-Hydroxytetradecanoyl-[acyl-carrier protein] + Acyl carrier protein + CO2 + NADP+  (cytosol)
   Genes: WP_073303707.1 and WP_078775567.1

7. Malonyl-ACP decarboxylase, EC 4.1.1.87
   H+ + Malonyl-[acyl-carrier protein] => Acetyl-ACP + CO2  (cytosol)
   Genes: WP_073301884.1 or WP_078776688.1

Genes: WP_073301884.1, WP_078776688.1, WP_073303707.1, WP_078775567.1, WP_078775568.1